Pathway: Glutamatergic synapse - Tupaia chinensis (Chinese tree shrew)
KEGG pathway tup04724
Organism: Tupaia chinensis (Chinese tree shrew) (Eukaryotes > Animals > Mammals > Scandentia)
Projected from a reference pathway through KEGG orthologs, so not all of it need apply to this organism.
Class: Organismal Systems > Nervous system

Glutamate is the major excitatory neurotransmitter in the mammalian central nervous system(CNS). Glutamate is packaged into synaptic vesicles in the presynaptic terminal. Once released into the synaptic cleft, glutamate acts on postsynaptic ionotropic glutamate receptors (iGluRs) to mediate fast excitatory synaptic transmission. Glutamate can also act on metabotropic glutamate receptors (mGluRs) and exert a variety of modulatory effects through their coupling to G proteins and the subsequent recruitment of second messenger systems. Presynaptically localized Group II and Group III mGluRs are thought to represent the classical inhibitory autoreceptor mechanism that suppresses excess glutamate release. After its action on these receptors, glutamate can be removed from the synaptic cleft by EAATs located either on the presynaptic terminal, neighboring glial cells, or the postsynaptic neuron. In glia, glutamate is converted to glutamine, which is then transported back to the presynaptic terminal and converted back to glutamate.

## Interactions and regulation (reference wiring, genes placed by orthology)
  GRM7 activates GNAI3 group (GNAI3, GNAI1, GNAI2, GNAO1, GNB1, GNB2, GNB3, GNB5, GNG2, GNG3, GNG4, GNG7, GNG8, GNG11, GNG12, GNG13, GNGT1, GNGT2, 102467951 [GNG5]).
  GNAI3 group activates KCNJ3.
  GNAI3 group inhibits ADCY1 group (ADCY1, ADCY2, ADCY3, ADCY4, ADCY5, ADCY6, ADCY7, ADCY8, ADCY9) and CACNA1A.
  ADCY1 group activates 3',5'-Cyclic AMP.
  3',5'-Cyclic AMP activates PRKACB/PRKACA.
  KCNJ3 inhibits CACNA1A.
  LZTS3 binds SHANK1 group (SHANK1, SHANK3, SHANK2, 102495642 [SHANK]).
  SHANK1 group binds HOMER1/HOMER3/HOMER2.
  HOMER1/HOMER3/HOMER2 binds HOMER1/HOMER3/HOMER2.
  HOMER1/HOMER3/HOMER2 binds GRM1/GRM5.
  GRM1/GRM5 activates GRIN1 group (GRIN1, GRIN2A, GRIN2B, GRIN2C, GRIN2D, GRIN3A, GRIN3B), TRPC1, GNAQ and GNAS/102501321 [GNAS].
  GRM1/GRM5 binds HOMER1/HOMER3/HOMER2.
  GRIN1 group binds DLG4.
  DLG4 binds DLGAP1.
  DLGAP1 binds SHANK1 group.
  GNAS/102501321 [GNAS] activates ADCY1 group.
  ADCY1 group activates L-Glutamine.
  L-Glutamine activates PRKACB/PRKACA.
  GNAQ activates PLCB1 group (PLCB1, PLCB4, PLCB3, PLCB2).
  PLCB1 group activates D-myo-Inositol 1,4,5-trisphosphate and Diacylglycerol.
  Diacylglycerol activates PRKCA/PRKCB/PRKCG.
  PRKCA/PRKCB/PRKCG activates PLA2G4C group (PLA2G4C, PLA2G4E, PLA2G4D, JMJD7, PLA2G4F, PLA2G4A), PLD1/PLD2 and MAPK1/MAPK3.
  D-myo-Inositol 1,4,5-trisphosphate activates ITPR1/ITPR2/ITPR3.
  HOMER1/HOMER3/HOMER2 binds ITPR1/ITPR2/ITPR3.
  PPP3CC group (PPP3CC, PPP3CA, PPP3CB, PPP3R2, PPP3R1) activates GRM1/GRM5.
  L-Glutamate activates GRM5, GRM3, GRM8/102480521 [GRM8], GRM2/GRM3, GRIK1 group (GRIK1, GRIK2, GRIK3, GRIK4, GRIK5), GRIA1 group (GRIA1, GRIA2, GRIA4, 102479432 [GRIA3]), GRIN1 group, GRM1/GRM5, GRM6 and GRM7/GRM8/102480521 [GRM8].
  GRM2/GRM3 activates GNAI3 group and GRK3/GRK2.
  GRM8/102480521 [GRM8] activates GNAI3 group.
  GRM2/GRM3 activates GNAI1 group (GNAI3, GNAI1, GNAI2, GNAO1).
  GNAI1 group inhibits ADCY1 group.
  GRM7/GRM8/102480521 [GRM8] activates GNAI1 group.
  GRM6 activates GNAI1 group.
  Calcium cation activates PRKCA/PRKCB/PRKCG.

## Genes
  SLC38A1 (102494388): solute carrier family 38 member 1 [K14990]
  SLC38A2 (102495874): solute carrier family 38 member 2 [K14207]
  GLS (102477418): glutaminase [K01425; EC 3.5.1.2]
  GLS2 (102482233): glutaminase 2 [K01425; EC 3.5.1.2]
  SLC17A8 (102480900): solute carrier family 17 member 8 [K12302]
  SLC17A6 (102496224): solute carrier family 17 member 6 [K12302]
  SLC17A7 (102489837): solute carrier family 17 member 7 [K12302]
  GRIK1 (102472875): glutamate ionotropic receptor kainate type subunit 1 [K05201]
  GRIK2 (102474140): glutamate ionotropic receptor kainate type subunit 2 [K05202]
  GRIK3 (102471766): glutamate ionotropic receptor kainate type subunit 3 [K05203]
  GRIK4 (102479972): glutamate ionotropic receptor kainate type subunit 4 [K05204]
  GRIK5 (102475845): glutamate ionotropic receptor kainate type subunit 5 [K05205]
  GRIA1 (102477050): glutamate ionotropic receptor AMPA type subunit 1 [K05197]
  GRIA2 (102480104): glutamate ionotropic receptor AMPA type subunit 2 [K05198]
  102479432: glutamate receptor 3-like [K05199]
  GRIA4 (102491582): glutamate ionotropic receptor AMPA type subunit 4 [K05200]
  GRIN1 (102469683): glutamate ionotropic receptor NMDA type subunit 1 [K05208]
  GRIN2A (102487925): glutamate ionotropic receptor NMDA type subunit 2A [K05209]
  GRIN2B (102487806): glutamate ionotropic receptor NMDA type subunit 2B [K05210]
  GRIN2C (102479118): glutamate ionotropic receptor NMDA type subunit 2C [K05211]
  GRIN2D (102498157): glutamate ionotropic receptor NMDA type subunit 2D [K05212]
  GRIN3A (102478830): glutamate ionotropic receptor NMDA type subunit 3A [K05213]
  GRIN3B (102499931): glutamate ionotropic receptor NMDA type subunit 3B [K05214]
  PPP3CC (102480885): protein phosphatase 3 catalytic subunit gamma [K04348; EC 3.1.3.16]
  PPP3CA (102478870): protein phosphatase 3 catalytic subunit alpha [K04348; EC 3.1.3.16]
  PPP3CB (102478627): protein phosphatase 3 catalytic subunit beta [K04348; EC 3.1.3.16]
  PPP3R2 (102478386): protein phosphatase 3 regulatory subunit B, beta [K06268]
  PPP3R1 (102474096): protein phosphatase 3 regulatory subunit B, alpha [K06268]
  DLG4 (102486732): discs large MAGUK scaffold protein 4 [K11828]
  DLGAP1 (102475349): DLG associated protein 1 [K15008]
  102495642: SH3 and multiple ankyrin repeat domains protein 3 [K15009]
  SHANK1 (102499270): SH3 and multiple ankyrin repeat domains 1 [K15009]
  SHANK3 (102497596): SH3 and multiple ankyrin repeat domains 3 [K15009]
  SHANK2 (102503279): SH3 and multiple ankyrin repeat domains 2 [K15009]
  LZTS3 (102486978): leucine zipper tumor suppressor family member 3 [K26472]
  TRPC1 (102480366): transient receptor potential cation channel subfamily C member 1 [K04964]
  GRM1 (102479064): glutamate metabotropic receptor 1 [K04603]
  GRM5 (102486954): glutamate metabotropic receptor 5 [K04604]
  HOMER1 (102488476): homer scaffolding protein 1 [K15010]
  HOMER3 (102499291): homer scaffolding protein 3 [K15010]
  HOMER2 (102479729): homer scaffolding protein 2 [K15010]
  GNAQ (102468263): G protein subunit alpha q [K04634]
  PLCB1 (102477438): phospholipase C beta 1 [K05858; EC 3.1.4.11]
  PLCB4 (102476196): phospholipase C beta 4 [K05858; EC 3.1.4.11]
  PLCB3 (102472532): phospholipase C beta 3 [K05858; EC 3.1.4.11]
  PLCB2 (102492903): phospholipase C beta 2 [K05858; EC 3.1.4.11]
  PRKCA (102495954): protein kinase C alpha [K02677; EC 2.7.11.13]
  PRKCB (102469271): protein kinase C beta [K19662; EC 2.7.11.13]
  PRKCG (102497204): protein kinase C gamma [K19663; EC 2.7.11.13]
  ITPR1 (102473622): inositol 1,4,5-trisphosphate receptor type 1 [K04958]
  ITPR2 (102482868): inositol 1,4,5-trisphosphate receptor type 2 [K04959]
  ITPR3 (102475587): inositol 1,4,5-trisphosphate receptor type 3 [K04960]
  PLA2G4C (102473333): phospholipase A2 group IVC [K16342; EC 3.1.1.4]
  PLA2G4E (102470223): phospholipase A2 group IVE [K16342; EC 3.1.1.4]
  PLA2G4D (102471767): phospholipase A2 group IVD [K16342; EC 3.1.1.4]
  JMJD7 (102472618): jmjC domain-containing protein 7 [K16342; EC 3.1.1.4]
  PLA2G4F (102470647): phospholipase A2 group IVF [K16342; EC 3.1.1.4]
  PLA2G4A (102477396): phospholipase A2 group IVA [K16342; EC 3.1.1.4]
  PLD1 (102495205): phospholipase D1 [K01115; EC 3.1.4.4]
  PLD2 (102499889): phospholipase D2 [K01115; EC 3.1.4.4]
  MAPK1 (102496453): mitogen-activated protein kinase 1 [K04371; EC 2.7.11.24]
  MAPK3 (102483057): mitogen-activated protein kinase 3 [K04371; EC 2.7.11.24]
  GNAS (102489563): guanine nucleotide-binding protein G(s) subunit alpha isoforms XLas [K04632]
  102501321: guanine nucleotide-binding protein G(s) subunit alpha [K04632]
  ADCY1 (102468873): adenylate cyclase 1 [K08041; EC 4.6.1.1]
  ADCY2 (102492353): adenylate cyclase 2 [K08042; EC 4.6.1.1]
  ADCY3 (102477532): adenylate cyclase 3 [K08043; EC 4.6.1.1]
  ADCY4 (102490273): adenylate cyclase 4 [K08044; EC 4.6.1.1]
  ADCY5 (102490639): adenylate cyclase 5 [K08045; EC 4.6.1.1]
  ADCY6 (102468478): adenylate cyclase 6 [K08046; EC 4.6.1.1]
  ADCY7 (102496578): adenylate cyclase 7 [K08047; EC 4.6.1.1]
  ADCY8 (102472317): adenylate cyclase 8 [K08048; EC 4.6.1.1]
  ADCY9 (102477344): adenylate cyclase 9 [K08049; EC 4.6.1.1]
  PRKACB (102502506): protein kinase cAMP-activated catalytic subunit beta [K04345; EC 2.7.11.11]
  PRKACA (102478525): protein kinase cAMP-activated catalytic subunit alpha [K04345; EC 2.7.11.11]
  GRM2 (102474413): glutamate metabotropic receptor 2 [K04605]
  GRM3 (102483840): glutamate metabotropic receptor 3 [K04606]
  GRM6 (102486281): glutamate metabotropic receptor 6 [K04608]
  GRM7 (102478241): glutamate metabotropic receptor 7 [K04609]
  GRM8 (102479399): glutamate metabotropic receptor 8 [K04610]
  102480521: metabotropic glutamate receptor 8-like [K04610]
  GNAI3 (102476737): G protein subunit alpha i3 [K04630]
  GNAI1 (102479323): G protein subunit alpha i1 [K04630]
  GNAI2 (102475420): G protein subunit alpha i2 [K04630]
  GNAO1 (102483059): G protein subunit alpha o1 [K04534]
  GNB1 (102482352): G protein subunit beta 1 [K04536]
  GNB2 (102484212): G protein subunit beta 2 [K04537]
  GNB3 (102503265): G protein subunit beta 3 [K07825]
  GNB5 (102487568): G protein subunit beta 5 [K04539]
  GNG2 (102490695): G protein subunit gamma 2 [K07826]
  GNG3 (102494820): G protein subunit gamma 3 [K04540]
  GNG4 (102493758): G protein subunit gamma 4 [K04541]
  102467951: guanine nucleotide-binding protein G(I)/G(S)/G(O) subunit gamma-5 [K04542]
  GNG7 (102476928): G protein subunit gamma 7 [K04543]
  GNG8 (102493874): G protein subunit gamma 8 [K04544]
  GNG11 (102492339): G protein subunit gamma 11 [K04546]
  GNG12 (102501535): G protein subunit gamma 12 [K04347]
  GNG13 (102476704): G protein subunit gamma 13 [K04547]
  GNGT1 (102491914): G protein subunit gamma transducin 1 [K04548]
  GNGT2 (102495706): G protein subunit gamma transducin 2 [K04549]
  GRK3 (102499442): G protein-coupled receptor kinase 3 [K00910; EC 2.7.11.15]
  GRK2 (102482004): G protein-coupled receptor kinase 2 [K00910; EC 2.7.11.15]
  KCNJ3 (102500280): potassium voltage-gated channel subfamily J member 3 [K04997]
  CACNA1A (102473903): calcium voltage-gated channel subunit alpha1 A [K04344]
  SLC1A2 (102478702): solute carrier family 1 member 2 [K05613]
  SLC1A7 (102468163): solute carrier family 1 member 7 [K05618]
  SLC1A1 (102474682): solute carrier family 1 member 1 [K05612]
  SLC1A6 (102474763): solute carrier family 1 member 6 [K05617]
  CACNA1D (102484770): calcium voltage-gated channel subunit alpha1 D [K04851]
  SLC1A3 (102495074): solute carrier family 1 member 3 [K05614]
  GLUL (102491090): glutamate-ammonia ligase [K01915; EC 6.3.1.2]
  SLC38A3 (102482132): solute carrier family 38 member 3 [K13576]

## Compounds on the reference map, across all species
L-Glutamate; L-Glutamine; Calcium cation; Diacylglycerol; Potassium cation; 3',5'-Cyclic AMP; D-myo-Inositol 1,4,5-trisphosphate; Sodium cation

## Related pathways
  Citrate cycle (TCA cycle); Calcium signaling pathway; Long-term potentiation; Synaptic vesicle cycle; Long-term depression
